# Glycerophospholipid metabolism - Thermus aquaticus
KEGG pathway taq00564
Organism: Thermus aquaticus (Prokaryotes > Bacteria > Deinococcota > Thermus)
Genes are placed on KEGG's reference pathway by orthology. The organism may not use every step.
Class: Metabolism > Lipid metabolism

## Reactions
- Phosphatidate => CDP-diacylglycerol. CTP + Phosphatidate <=> Diphosphate + CDP-diacylglycerol (R01799, EC 2.7.7.41). Catalysed by phosphatidate cytidylyltransferase: TO73_1684.
- 1,2-Diacyl-sn-glycerol => Phosphatidate. ATP + 1,2-Diacyl-sn-glycerol <=> ADP + Phosphatidate (R02240, EC 2.7.1.107). Catalysed by diacylglycerol kinase (ATP): TO73_0705.
- sn-Glycero-3-phosphocholine => sn-Glycerol 3-phosphate + Choline. sn-Glycero-3-phosphocholine + H2O <=> Choline + sn-Glycerol 3-phosphate (R01030, EC 3.1.4.46). Catalysed by glycerophosphoryl diester phosphodiesterase: TO73_2385.
- sn-Glycerol 3-phosphate <=> Glycerone phosphate. sn-Glycerol 3-phosphate + NAD+ <=> Glycerone phosphate + NADH + H+ (R00842, EC 1.1.1.94). Catalysed by glycerol-3-phosphate dehydrogenase (NAD(P)+): TO73_0277.
- 1-Acyl-sn-glycerol 3-phosphate => Phosphatidate. Phosphatidate + CoA <=> 1-Acyl-sn-glycerol 3-phosphate + Acyl-CoA (R02241, EC 2.3.1.51). Catalysed by 1-acyl-sn-glycerol-3-phosphate acyltransferase: TO73_1253, TO73_1926.
- sn-Glycerol 3-phosphate <=> Glycerone phosphate. sn-Glycerol 3-phosphate + NADP+ <=> Glycerone phosphate + NADPH + H+ (R00844, EC 1.1.1.94). Catalysed by glycerol-3-phosphate dehydrogenase (NAD(P)+): TO73_0277.
- sn-Glycerol 3-phosphate <=> Glycerone phosphate. sn-Glycerol 3-phosphate + FAD <=> Glycerone phosphate + FADH2 (R00848, EC 1.1.5.3). Catalysed by glycerol-3-phosphate dehydrogenase: TO73_1796.
- sn-Glycerol 3-phosphate => 1-Acyl-sn-glycerol 3-phosphate. Acyl phosphate + sn-Glycerol 3-phosphate <=> 1-Acyl-sn-glycerol 3-phosphate + Orthophosphate (R12241, EC 2.3.1.275). Catalysed by acyl phosphate:glycerol-3-phosphate acyltransferase: TO73_0724, TO73_1329.
- sn-Glycero-3-phosphoethanolamine => Ethanolamine + sn-Glycerol 3-phosphate. sn-Glycero-3-phosphoethanolamine + H2O <=> Ethanolamine + sn-Glycerol 3-phosphate (R01470, EC 3.1.4.46). Catalysed by glycerophosphoryl diester phosphodiesterase: TO73_2385.
- Phosphatidylglycerophosphate => Phosphatidylglycerol. Phosphatidylglycerophosphate + H2O <=> Phosphatidylglycerol + Orthophosphate (R02029, EC 3.1.3.27). Catalysed by phosphatidylglycerophosphatase: TO73_0059.
